A KEGG organism pathway
Organism: Salinispira pacifica (Prokaryotes > Bacteria > Spirochaetota > Salinispira)
Projected from a reference pathway through KEGG orthologs, so not all of it need apply to this organism.

[Reactions]
* L-Asparagine => L-Aspartate. L-Asparagine + H2O <=> L-Aspartate + Ammonia (R00485, EC 3.5.1.1). Catalysed by L-asparaginase: L21SP2_1724.
* 3-Cyano-L-alanine => gamma-Glutamyl-beta-cyanoalanine. 3-Cyano-L-alanine + L-Glutamate <=> gamma-Glutamyl-beta-cyanoalanine + H2O (R03970, EC 2.3.2.2). Catalysed by gamma-glutamyltranspeptidase / glutathione hydrolase: L21SP2_2587.
* 3-Aminopropiononitrile => gamma-Glutamyl-beta-aminopropiononitrile. 3-Aminopropiononitrile + L-Glutamate <=> gamma-Glutamyl-beta-aminopropiononitrile + H2O (R03971, EC 2.3.2.2). Catalysed by gamma-glutamyltranspeptidase / glutathione hydrolase: L21SP2_2587.
* Dhurrin => (S)-4-Hydroxymandelonitrile. Dhurrin + H2O <=> (S)-4-Hydroxymandelonitrile + beta-D-Glucose (R10035, EC 3.2.1.21). Catalysed by beta-glucosidase: L21SP2_1071, L21SP2_3386; beta-glucosidase: L21SP2_3095.
* Glycine <=> L-Serine. 5,10-Methylenetetrahydrofolate + Glycine + H2O <=> Tetrahydrofolate + L-Serine (R00945, EC 2.1.2.1). Catalysed by glycine hydroxymethyltransferase: L21SP2_0784.
* Prunasin => Mandelonitrile. Prunasin + H2O <=> Mandelonitrile + D-Glucose (R02558, EC 3.2.1.21). Catalysed by beta-glucosidase: L21SP2_1071, L21SP2_3386; beta-glucosidase: L21SP2_3095.
* Amygdalin => Prunasin. Prunasin + D-Glucose <=> Amygdalin + H2O (R02985, EC 3.2.1.21). Catalysed by beta-glucosidase: L21SP2_1071, L21SP2_3386; beta-glucosidase: L21SP2_3095.
* Lotaustralin => (2R)-2-Hydroxy-2-methylbutanenitrile. Lotaustralin + H2O <=> (2R)-2-Hydroxy-2-methylbutanenitrile + beta-D-Glucose (R10039, EC 3.2.1.21). Catalysed by beta-glucosidase: L21SP2_1071, L21SP2_3386; beta-glucosidase: L21SP2_3095.
* Linamarin => Acetone cyanohydrin. Linamarin + H2O <=> Acetone cyanohydrin + beta-D-Glucose (R10040, EC 3.2.1.21). Catalysed by beta-glucosidase: L21SP2_1071, L21SP2_3386; beta-glucosidase: L21SP2_3095.

[Compounds on the reference map, across all species]
Ammonia; Glycine; L-Aspartate; L-Serine; L-Phenylalanine; L-Tyrosine; L-Cysteine; L-Asparagine; L-Valine; Glutamate; L-Isoleucine; Formamide; Mandelonitrile; Prunasin; Hydrogen cyanide; Alanine; Linamarin; 3-Cyano-L-alanine; Acetone cyanohydrin; N-Hydroxy-L-tyrosine; (E)-2-Methylpropanal oxime; (S)-4-Hydroxymandelonitrile; (E)-4-Hydroxyphenylacetaldoxime; Dhurrin; 3-Aminopropiononitrile; gamma-Glutamyl-beta-cyanoalanine; alpha-Aminopropiononitrile; gamma-Amino-gamma-cyanobutanoate; gamma-Glutamyl-beta-aminopropiononitrile; Amygdalin; Lotaustralin; N,N-Dihydroxy-L-tyrosine; Phenylacetonitrile; (Z)-Phenylacetaldehyde oxime; (2R)-2-Hydroxy-2-methylbutanenitrile; (E)-2-Methylbutanal oxime; N-Hydroxy-L-phenylalanine; (E)-Phenylacetaldoxime; N,N-Dihydroxy-L-phenylalanine; N-Hydroxy-L-isoleucine; N,N-Dihydroxy-L-isoleucine; (Z)-2-Methylbutanal oxime; N-Hydroxy-L-valine; N,N-Dihydroxy-L-valine; (Z)-2-Methylpropanal oxime

The pathway described above: Cyanoamino acid metabolism - Salinispira pacifica
KEGG pathway slr00460
Class: Metabolism > Metabolism of other amino acids

[Related pathways]
* Alanine, aspartate and glutamate metabolism; Glycine, serine and threonine metabolism; Cysteine and methionine metabolism; Valine, leucine and isoleucine biosynthesis; Tyrosine metabolism; Phenylalanine metabolism; beta-Alanine metabolism; Selenocompound metabolism; D-Amino acid metabolism; Glutathione metabolism; Nitrogen metabolism
